# Ighv8-9
Organism: Mus musculus (translated from human by orthology)
Evidence: text mining, prediction, high-throughput screens or automatic expansion of pathway diagrams; not curated as such by hand
Identifier: A0A075B5X1

Text-mined or predicted regulation:
- Transcription factors without a cited paper, each regulates transcription of Ighv8-9: Ctcf [PAZAR, DoRothEA confidence D]